Organism: Kluyvera cryocrescens. Proteins placed by automatic annotation (unreviewed entries).

Sub-pathway: (S)-tetrahydrodipicolinate from L-aspartate
Step 1 of 4: aspartate kinase (EC 2.7.2.4). Genes: lysC_3 (NCTC12993_05017, A0A485BK42), thrA_1 (NCTC12993_04577, A0A485BRF9)
  L-aspartate + ATP = 4-phospho-L-aspartate + ADP [RHEA:23776]
Step 2 of 4: aspartate-semialdehyde dehydrogenase (EC 1.2.1.11). Genes: asd (NCTC12993_02226, A0A485AU18)
  L-aspartate 4-semialdehyde + phosphate + NADP(+) = 4-phospho-L-aspartate + NADPH + H(+) [RHEA:24284]
Step 4 of 4: 4-hydroxy-tetrahydrodipicolinate reductase (EC 1.17.1.8). Genes: dapB (NCTC12993_04620, A0A2X3EM60)
  (S)-2,3,4,5-tetrahydrodipicolinate + NADP(+) + H2O = (2S,4S)-4-hydroxy-2,3,4,5-tetrahydrodipicolinate + NADPH + H(+) [RHEA:35331]
  (S)-2,3,4,5-tetrahydrodipicolinate + NAD(+) + H2O = (2S,4S)-4-hydroxy-2,3,4,5-tetrahydrodipicolinate + NADH + H(+) [RHEA:35323]

Sub-pathway: LL-2,6-diaminopimelate from (S)-tetrahydrodipicolinate (succinylase route)
Step 1 of 3: 2,3,4,5-tetrahydropyridine-2,6-dicarboxylate N-succinyltransferase (EC 2.3.1.117). Genes: dapD (NCTC12993_04827, A0A485BGA3)
  (S)-2,3,4,5-tetrahydrodipicolinate + succinyl-CoA + H2O = (S)-2-succinylamino-6-oxoheptanedioate + CoA [RHEA:17325]
Step 3 of 3: succinyl-diaminopimelate desuccinylase (EC 3.5.1.18). Genes: dapE (NCTC12993_03191, A0A485AWK0)
  N-succinyl-(2S,6S)-2,6-diaminopimelate + H2O = (2S,6S)-2,6-diaminopimelate + succinate [RHEA:22608]

Sub-pathway: DL-2,6-diaminopimelate from LL-2,6-diaminopimelate
Step 1 of 1: diaminopimelate epimerase (EC 5.1.1.7). Genes: dapF_1 (NCTC12993_04075, A0A485B490)
  (2S,6S)-2,6-diaminopimelate = meso-2,6-diaminopimelate [RHEA:15393]

Sub-pathway: L-lysine from DL-2,6-diaminopimelate
Step 1 of 1: diaminopimelate decarboxylase (EC 4.1.1.20). Genes: lysA_2 (NCTC12993_02488, A0A485ARG4)
  meso-2,6-diaminopimelate + H(+) = L-lysine + CO2 [RHEA:15101]

Pathway: L-lysine biosynthesis via DAP pathway (amino-acid biosynthesis) in Kluyvera cryocrescens.
